Organism: Oryza sativa ssp. japonica
Source: MapMan bin assignment (PLAZA 5.0)

Preinitiation (18):
LOC4330426, LOC4331860, LOC4339099, LOC4344685, LOC4335111, LOC4352514, LOC4327146, LOC4348571, OsCDC6, LOC4350526, LOC4331016, LOC4338176, LOC4348970, LOC4343985, LOC107275673, LOC4334180, LOC4330936, LOC4324139

Initiation (9):
- LOC4327215 (DNA replication complex GINS protein PSF2)
- LOC4332589 (BRCT domain-containing protein At4g02110)
- LOC4337776 (DNA replication complex GINS protein SLD5)
- LOC4339038 (probable DNA helicase MCM8)
- LOC4345149 (DNA replication complex GINS protein PSF3)
- LOC4347720 (uncharacterized LOC4347720)
- LOC4349656 (uncharacterized LOC4349656)
- LOC4351377 (uncharacterized LOC4351377)
- LOC9268604 (uncharacterized LOC9268604)

Elongation (26):
- LOC4325052 (DNA polymerase alpha catalytic subunit-like)
- LOC4327080 (uncharacterized LOC4327080)
- LOC4327706 (replication protein A 14 kDa subunit-like)
- LOC4329458 (DNA polymerase epsilon catalytic subunit A)
- LOC4330068 (replication protein A 32 kDa subunit B-like)
- LOC4330895 (replication factor C subunit 3-like)
- LOC4330902 (replication protein A 70 kDa DNA-binding subunit A-like)
- LOC4331062 (proliferating cell nuclear antigen-like)
- LOC4331236 (replication protein A 32 kDa subunit A-like)
- LOC4331489 (DNA polymerase delta small subunit-like)
- LOC4332052 (replication protein A 70 kDa DNA-binding subunit B-like)
- LOC4334389 (replication factor C subunit 5-like)
- LOC4336704 (replication factor C subunit 4-like)
- LOC4337594 (replication protein A 70 kDa DNA-binding subunit C-like)
- LOC4337886 (DNA polymerase epsilon subunit B)
- LOC4342990 (probable DNA primase large subunit)
- LOC4344737 (uncharacterized LOC4344737)
- LOC4347604 (uncharacterized LOC4347604)
- LOC4347894 (DNA polymerase II subunit B4)
- LOC4349968 (DNA polymerase delta catalytic subunit-like)
- LOC4350754 (replication factor C subunit 1-like)
- LOC4351654 (replication factor C subunit 2-like)
- LOC4351872 (uncharacterized LOC4351872)
- LOC9266781 (replication protein A 32 kDa subunit C-like)
- LOC9267485 (uncharacterized LOC9267485)
- Os02g0511901

Maturation (7):
LOC4336807, LOC4348965, FEN1B, LOC9266900, LOC4328433, FEN1A, LOC4349811

Telomere (10):
LOC4330807 LOC4330901 LOC4332403 LOC4332917 LOC4344404 LOC4346913 LOC4348738 LOC4349851 LOC9268141 LOC9272616

Endoreduplication (2):
- OsTOP6A3 (Topoisomerase 6 subunit A3)
- TOP6B (DNA topoisomerase 6 subunit B-like)

MapMan bin: Cell cycle organisation > DNA replication
Identifier: 13.2
Parent bin: Cell cycle organisation
Child terms with annotated genes: Cell cycle organisation > DNA replication > preinitiation (18); Cell cycle organisation > DNA replication > initiation (9); Cell cycle organisation > DNA replication > elongation (26); Cell cycle organisation > DNA replication > maturation (7); Cell cycle organisation > DNA replication > telomere replication (10); Cell cycle organisation > DNA replication > endoreduplication (2)
